Organism: Lonicera japonica
Source: MapMan bin assignment (PLAZA 5.0)

Genes assigned to this bin (1):
- Lj3C1017T15

MapMan bin: Cell cycle organisation > mitosis and meiosis > meiotic recombination > DNA strand exchange > HOP2-MND1 presynaptic filament stabilization complex > component HOP2
Identifier: 13.3.5.4.5.2
Parent bin: Cell cycle organisation > mitosis and meiosis > meiotic recombination > DNA strand exchange > HOP2-MND1 presynaptic filament stabilization complex
